Organism: Lactococcus fujiensis JCM 16395. Proteins placed by automatic annotation (unreviewed entries).

Sub-pathway: D-glyceraldehyde 3-phosphate and glycerone phosphate from D-tagatose 6-phosphate
Step 1 of 2: tagatose-6-phosphate kinase (EC 2.7.1.144). Genes: RT41_GL000717 (A0A2A5RNJ8)
  D-tagatofuranose 6-phosphate + ATP = D-tagatofuranose 1,6-bisphosphate + ADP + H(+) [RHEA:12420]
Step 2 of 2: tagatose-bisphosphate aldolase (EC 4.1.2.40). Genes: lacD (RT41_GL001776, A0A2A5RKG9)
  D-tagatofuranose 1,6-bisphosphate = D-glyceraldehyde 3-phosphate + dihydroxyacetone phosphate [RHEA:22948]

Pathway: D-tagatose 6-phosphate degradation (carbohydrate metabolism) in Lactococcus fujiensis JCM 16395.
